Organism: Eragrostis curvula
Source: MapMan bin assignment (PLAZA 5.0)

Plasmodesmal protein (7):
EJB05_08079, EJB05_19904, EJB05_19926, EJB05_20574, EJB05_38557, EJB05_45420, EJB05_56681

MapMan bin: External stimuli response > virus > virus movement
Identifier: 26.11.1
Parent bin: External stimuli response > virus
Child terms with annotated genes: External stimuli response > virus > virus movement > plasmodesmal protein (PDLP) (7)
